Organism: Stackebrandtia endophytica. Proteins placed by automatic annotation (unreviewed entries).

Member: phosphatidylglycerol--prolipoprotein diacylglyceryl transferase (EC 2.5.1.145). Genes: lgt (FB566_0313, A0A543AQL4)
  L-cysteinyl-[prolipoprotein] + a 1,2-diacyl-sn-glycero-3-phospho-(1'-sn-glycerol) = an S-1,2-diacyl-sn-glyceryl-L-cysteinyl-[prolipoprotein] + sn-glycerol 1-phosphate + H(+) [RHEA:56712]

Pathway: lipoprotein biosynthesis (diacylglyceryl transfer) (protein modification) in Stackebrandtia endophytica.
